Organism: Helicobacter typhlonius. Proteins placed by automatic annotation (unreviewed entries).

Sub-pathway: oxaloacetate from (S)-malate (quinone route)
Step 1 of 1: malate dehydrogenase (quinone) (EC 1.1.5.4). Genes: mqo (LS75_008445, A0A099UFA1)
  (S)-malate + a quinone = a quinol + oxaloacetate [RHEA:46012]

Sub-pathway: isocitrate from oxaloacetate
Step 1 of 2: citrate synthase (unknown stereospecificity) (EC 2.3.3.16); citrate (Si)-synthase (EC 2.3.3.1). Genes: LS75_002575 (A0A099UGC8)
  oxaloacetate + acetyl-CoA + H2O = citrate + CoA + H(+) [RHEA:16845]
Step 1 of 2: citrate synthase (unknown stereospecificity) (EC 2.3.3.16); citrate (Si)-synthase (EC 2.3.3.1); 2-methylcitrate synthase (EC 2.3.3.5). Genes: LS75_000100 (A0A099UDD7)
  oxaloacetate + acetyl-CoA + H2O = citrate + CoA + H(+) [RHEA:16845]
  propanoyl-CoA + oxaloacetate + H2O = (2S,3S)-2-methylcitrate + CoA + H(+) [RHEA:23780]
Step 2 of 2: aconitate hydratase (EC 4.2.1.3); 2-methylisocitrate dehydratase (EC 4.2.1.99). Genes: acnB (LS75_005820, A0A099UE71)
  citrate = D-threo-isocitrate [RHEA:10336]
  (2S,3R)-3-hydroxybutane-1,2,3-tricarboxylate = 2-methyl-cis-aconitate + H2O [RHEA:17941]

Pathway: tricarboxylic acid cycle (carbohydrate metabolism) in Helicobacter typhlonius.
